Organism: Sus scrofa

Inferred computationally, by protein orthology, from the curated human pathway; names of forms and residue numbers follow that pathway's proteins.

Steps:

Step 1. PI3K-containing complexes phosphorylate PIP2 to PIP3
Inputs: PIP2 [plasma membrane] + ATP [cytosol]
Outputs: ADP [cytosol] + PIP3 [plasma membrane]
Catalysed by: PI3K-containing complexes [cytosol], 1-phosphatidylinositol-3-kinase activity (EC 2.7.1.137)
Where:
  PIP2 = 1-phosphatidyl-1D-myo-inositol 4,5-bisphosphate(5-)
  PIP3 = 1-phosphatidyl-1D-myo-inositol 3,4,5-trisphosphate(7-)
  PI3K-containing complexes = any of activated TLR9:PI3K class III, Activated FGFR bound to PI3K, p-Y-IRS1,p-Y-IRS2:PI3K, Active FLT3:GRB2:p-Y-GAB2:PIK3R1
  activated TLR9:PI3K class III = complex of PI3K class III, fl-TLR9:unmethylated CpG DNA
  PI3K class III = complex of PIK3C3, PIK3R4
  fl-TLR9:unmethylated CpG DNA = complex of 2 TLR9, Unmethylated CpG DNA
  Activated FGFR bound to PI3K = complex of PI3K, GRB2 and GAB1 bound to activated FGFR and FRS2-alpha
  PI3K = complex of PI3K-regulatory subunit, PI3K-catalytic subunit
  PI3K-regulatory subunit = any of PIK3R1, PIK3R2
  PI3K-catalytic subunit = any of PIK3CA, PIK3CB
  GRB2 and GAB1 bound to activated FGFR and FRS2-alpha = complex of GRB2-1, Activated FGFR:p-FRS2:p-PTPN11, GAB1
  Activated FGFR:p-FRS2:p-PTPN11 = complex of Activated FGFR:p-FRS2, p-Y542,Y580-PTPN11
  Activated FGFR:p-FRS2 = complex of p-6Y-FRS2(1-508), Activated FGFR
  p-6Y-FRS2(1-508): with O4'-phospho-L-tyrosine at 436, O4'-phospho-L-tyrosine at 196, O4'-phospho-L-tyrosine at 306, O4'-phospho-L-tyrosine at 349, O4'-phospho-L-tyrosine at 392, O4'-phospho-L-tyrosine at 471
  Activated FGFR = any of Activated FGFR1b homodimer, Activated FGFR1c homodimer, Activated FGFR1c bound to FGF23:Klotho, Activated FGFR4 homodimer, Activated FGFR4 bound to FGF19:BetaKlotho
  Activated FGFR1b homodimer = complex of HS, 2 FGFR1b-binding FGFs, p-8Y-FGFR1b dimer
  HS = heparan sulfate
  FGFR1b-binding FGFs = any of FGF1, FGF2(143-288), FGF3, FGF10, FGF22
  p-8Y-FGFR1b dimer = complex of 2 p-8Y-FGFR1b (FGFR1)
  p-8Y-FGFR1b (FGFR1): with O4'-phospho-L-tyrosine at 463, O4'-phospho-L-tyrosine at 583, O4'-phospho-L-tyrosine at 585, O4'-phospho-L-tyrosine at 653, O4'-phospho-L-tyrosine at 654, O4'-phospho-L-tyrosine at 730, O4'-phospho-L-tyrosine at 766, O4'-phospho-L-tyrosine at 776
  Activated FGFR1c homodimer = complex of 2 FGFR1c-binding FGFs, 2 p-8Y-FGFR1c (FGFR1), HS
  FGFR1c-binding FGFs = any of FGF1, FGF2(143-288), FGF4, FGF5-1, FGF6, FGF8-1, FGF9, FGF17-1, FGF20, GalNAc-T178-FGF23(25-251)
  GalNAc-T178-FGF23(25-251): with O-(N-acetylamino)galactosyl-L-threonine at 178
  p-8Y-FGFR1c (FGFR1): with O4'-phospho-L-tyrosine at 463, O4'-phospho-L-tyrosine at 583, O4'-phospho-L-tyrosine at 585, O4'-phospho-L-tyrosine at 653, O4'-phospho-L-tyrosine at 654, O4'-phospho-L-tyrosine at 730, O4'-phospho-L-tyrosine at 766, O4'-phospho-L-tyrosine at 776
  Activated FGFR1c bound to FGF23:Klotho = complex of 2 p-8Y-FGFR1c (FGFR1), HS, 2 Klotho bound to FGF23
  Klotho bound to FGF23 = complex of Klotho homodimer, FGF23(25-251)
  Klotho homodimer = complex of 2 Klotho
  Klotho = any of Membrane-bound Klotho homodimer, Secreted Klotho homodimer
  Membrane-bound Klotho homodimer = complex of 2 Homologues of KL-1
  Homologues of KL-1 = any of KL-1
  Secreted Klotho homodimer = complex of 2 Homologues of KL-2
  Homologues of KL-2 = any of KL-2
  Activated FGFR4 homodimer = complex of 2 p-5Y-FGFR4, HS, 2 FGFR4-binding FGFs
  p-5Y-FGFR4: with O4'-phospho-L-tyrosine at 643, O4'-phospho-L-tyrosine at 642, O4'-phospho-L-tyrosine at 719, O4'-phospho-L-tyrosine at 754, O4'-phospho-L-tyrosine at 764
  FGFR4-binding FGFs = any of FGF1, FGF2(143-288), FGF4, FGF6, FGF8-1, FGF9, FGF16, FGF17-1, FGF18, FGF19, FGF20, GalNAc-T178-FGF23(25-251)
  Activated FGFR4 bound to FGF19:BetaKlotho = complex of 2 KLB, 2 p-5Y-FGFR4, 2 FGF19
  p-Y542,Y580-PTPN11: with O4'-phospho-L-tyrosine at 542, O4'-phospho-L-tyrosine at 580
  p-Y-IRS1,p-Y-IRS2:PI3K = complex of PI3K, p-Y-IRS1,p-Y-IRS2
  p-Y-IRS1,p-Y-IRS2 = any of phospho-IRS1 {O4'-phospho-L-tyrosine}, p-Y-IRS2
  p-Y-IRS2: with O4'-phospho-L-tyrosine
  Active FLT3:GRB2:p-Y-GAB2:PIK3R1 = complex of Active FLT3:GRB2:p-Y-GAB2, PIK3R1
  Active FLT3:GRB2:p-Y-GAB2 = complex of Active FLT3: GRB2, p-Y-GAB2
  Active FLT3: GRB2 = complex of Active FLT3, GRB2-1
  Active FLT3 = complex of 2 phospho-Autophosphorylated FLT3, FLT3LG dimer
  phospho-Autophosphorylated FLT3: with O4'-phospho-L-tyrosine at 589, O4'-phospho-L-tyrosine at 591, O4'-phospho-L-tyrosine at 599, O4'-phospho-L-tyrosine at 768, O4'-phospho-L-tyrosine at 955, O4'-phospho-L-tyrosine at 969
  FLT3LG dimer = complex of 2 FLT3LG
  p-Y-GAB2: with O4'-phospho-L-tyrosine
PMID: 16847462, 1381348, 7543144, 19805105, 21827948, 12660731
Follows, from another pathway: p-Y-IRS1,p-Y-IRS2 bind PI3K; Rab5-mediated recruitment of class III PI3K to TLR9
Leads on, in another pathway, to: AKT2 binds PIP3; PDPK1 binds PIP3

Genes (sub-pathways included) (41): A0A286ZJU7, A0A5K1UB41, AKT2, FGF1, FGF10, FGF16, FGF17, FGF18, FGF19, FGF2, FGF20, FGF22, FGF23, FGF3, FGF4, FGF5, FGF6, FGF8, FGF9, FGFR1, FGFR4, FLT3, FLT3LG, FRS2, GAB1, GAB2, GRB2, IRS1, IRS2, KL, KLB, PDE3B, PDPK1, PIK3C3, PIK3CB, PIK3R1, PIK3R2, PIK3R4, PTPN11, TLR9, TRIB3

Pathway: PI3K Cascade
Reactome R-SSC-109704

Part of: IRS-mediated signalling
Contains the pathways:
- Activation of PKB
- PKB-mediated events

PMID: 15209377